Organism: Arabidopsis thaliana
Source: MapMan bin assignment (PLAZA 5.0)

Qa-type SNARE components (19):
ATSYP24 SYP111 SYP112 SYP121 SYP122 SYP123 SYP124 SYP125 SYP131 SYP132 SYP21 SYP23 SYP31 SYP32 SYP41 SYP42 SYP43 SYP81 VAM3

Qb-type SNARE components (12):
- VTI13 (vesicle transport V-snare 13)
- NPSN13 (Putative plant snare 13)
- GOS12 (golgi snare 12)
- GOS11 (golgi snare 11)
- VTI1B (Vesicle transport v-SNARE family protein)
- MEMB11 (membrin 11)
- AT5G39630 (Vesicle transport v-SNARE family protein)
- SGR4 (Vesicle transport v-SNARE family protein)
- AtSec20 (Sec20 family protein)
- NPSN12 (Putative plant snare 12)
- NPSN11 (Putative plant snare 11)
- MEMB12 (membrin 12)

Qbc-type SNARE components (3):
- SNAP33 (soluble N-ethylmaleimide-sensitive factor adaptor protein 33)
- SNAP30 (soluble N-ethylmaleimide-sensitive factor adaptor protein 30)
- SNAP29 (synaptosomal-associated protein SNAP25-like 29)

Qc-type SNARE components (12):
AT1G16230, SYP52, SYP71, AT1G29060, SYP51, SYP72, SYP73, BS14A, ATBET12, AT1G16225, AT4G14600, SYP61

R-type SNARE longin components (16):
- SEC22 (Synaptobrevin family protein)
- VAMP725 (vesicle-associated membrane protein 725)
- VAMP727 (vesicle-associated membrane protein 727)
- SAR1
- YKT61 (SNARE-like superfamily protein)
- VAMP714 (vesicle-associated membrane protein 714)
- VAMP723 (vesicle-associated membrane protein 723)
- AT5G52270 (SNARE-like superfamily protein)
- VAMP726 (vesicle-associated membrane protein 726)
- ATYKT62 (Synaptobrevin family protein)
- VAMP712 (vesicle-associated membrane protein 712)
- VAMP728 (vesicle-associated membrane protein 728)
- VAMP721 (vesicle-associated membrane protein 721)
- VAMP711 (vesicle-associated membrane protein 711)
- VAMP724 (vesicle-associated membrane protein 724)
- VAMP713 (vesicle-associated membrane protein 713)

Non-SNARE-type phytolongin (4):
- AT1G33475 (SNARE-like superfamily protein)
- AT4G10170 (SNARE-like superfamily protein)
- AT4G27840 (SNARE-like superfamily protein)
- AT5G52990 (SNARE-like superfamily protein)

MapMan bin: Vesicle trafficking > post-Golgi trafficking > target membrane fusion > membrane fusion complexes
Identifier: 22.3.5.1
Parent bin: Vesicle trafficking > post-Golgi trafficking > target membrane fusion
Child terms with annotated genes: Vesicle trafficking > post-Golgi trafficking > target membrane fusion > membrane fusion complexes > Qa-type SNARE components (19); Vesicle trafficking > post-Golgi trafficking > target membrane fusion > membrane fusion complexes > Qb-type SNARE components (12); Vesicle trafficking > post-Golgi trafficking > target membrane fusion > membrane fusion complexes > Qbc-type SNARE components (3); Vesicle trafficking > post-Golgi trafficking > target membrane fusion > membrane fusion complexes > Qc-type SNARE components (12); Vesicle trafficking > post-Golgi trafficking > target membrane fusion > membrane fusion complexes > R-type SNARE longin components (16); Vesicle trafficking > post-Golgi trafficking > target membrane fusion > membrane fusion complexes > non-SNARE-type phytolongin (4)
